Organism: Lathyrus sativus

Inferred computationally, by protein orthology, from the curated rice pathway; names of forms and residue numbers follow that pathway's proteins.

Steps, following the curated links (steps without a link are placed after those that make their inputs):

Step 1. Fructose 1,6-bisphosphate <=> dihydroxyacetone phosphate + glyceraldehyde 3-phosphate [cytosol]
F1,6PP -> DHAP + GA3P
Compartment: cytosol
Catalyst: fructose-bisphosphate aldolase, fructose-bisphosphate aldolase activity (EC 4.1.2.13)
Where:
  F1,6PP = beta-D-fructofuranose 1,6-bisphosphate(4-)
  DHAP = glycerone phosphate(2-)
  GA3P = D-glyceraldehyde 3-phosphate(2-)
  fructose-bisphosphate aldolase = any of Homologues of fructose-bisphospate aldolase (LOC_OS01G67860.1)
  Homologues of fructose-bisphospate aldolase (LOC_OS01G67860.1) = any of gene-LATHSAT_LOCUS24091, gene-LATHSAT_LOCUS6990
Next: step 2
Leads on, in another pathway, to: Fructose-bisphosphatase; D-glyceraldehyde 3-phosphate <=> dihydroxyacetone phosphate

Step 2. D-glyceraldehyde 3-phosphate + NAD+ + orthophosphate <=> 1,3-bisphospho-D-glycerate + NADH + H+ [cytosol]
GA3P + NAD+ + Pi -> 1,3BPG + NADH + H+
Compartment: cytosol
Catalyst: Homologues of glyceraldehyde-3-phosphate dehydrogenase (LOC_OS08G03290.1), glyceraldehyde-3-phosphate dehydrogenase (NAD+) (phosphorylating) activity (EC 1.2.1.12)
Where:
  1,3BPG = 3-phosphonato-D-glyceroyl phosphate(4-)
  Homologues of glyceraldehyde-3-phosphate dehydrogenase (LOC_OS08G03290.1) = any of gene-LATHSAT_LOCUS2808, gene-LATHSAT_LOCUS20280, gene-LATHSAT_LOCUS16376
Next: step 3
Leads on, in another pathway, to: 1,3-bisphospho-D-glycerate + ADP <=> 3-phosphoglycerate + ATP; Fructose 1,6-bisphosphate <=> dihydroxyacetone phosphate + glyceraldehyde 3-phosphate

Step 3. 1,3-bisphospho-D-glycerate + ADP <=> 3-phosphoglycerate + ATP [cytosol]
1,3BPG + ADP -> 3PG + ATP
Compartment: cytosol
Catalyst: phosphoglycerate kinase, phosphoglycerate kinase activity (EC 2.7.2.3)
Where:
  3PG = 3-phosphonato-D-glycerate(3-)
  phosphoglycerate kinase = any of gene-LATHSAT_LOCUS4211
Leads on, in another pathway, to: Glyceraldehyde-3-phosphate dehydrogenase (NAD(P)) (phosphorylating)

Step 4. alpha-D-glucose 6-phosphate <=> fructose-6-phosphate [cytosol]
G6P -> Fru(6)P
Compartment: cytosol
Catalyst: glucose 6-phosphate isomerases, glucose-6-phosphate isomerase activity (EC 5.3.1.9)
Where:
  G6P = alpha-D-glucose 6-phosphate(2-)
  Fru(6)P = beta-D-fructofuranose 6-phosphate(2-)
  glucose 6-phosphate isomerases = any of gene-LATHSAT_LOCUS3209, gene-LATHSAT_LOCUS6893
Follows, from another pathway: Phosphoglucomutase

Members (8): gene-LATHSAT_LOCUS16376, gene-LATHSAT_LOCUS20280, gene-LATHSAT_LOCUS24091, gene-LATHSAT_LOCUS2808, gene-LATHSAT_LOCUS3209, gene-LATHSAT_LOCUS4211, gene-LATHSAT_LOCUS6893, gene-LATHSAT_LOCUS6990

These steps make up the pathway: Cytosolic glycolysis
Plant Reactome R-LST-1119570; GO: glycolytic process (GO:0006096)

Parent pathway: Carbohydrate metabolism